(S)-3-hydroxy-3-methylglutaryl-CoA degradation in Aspergillus sclerotialis

Class: Metabolic intermediate metabolism. Proteins placed by automatic annotation (unreviewed entries).

Sub-pathway: acetoacetate from (S)-3-hydroxy-3-methylglutaryl-CoA
Step 1 of 1: hydroxymethylglutaryl-CoA lyase (EC 4.1.3.4). Genes: PHISCL_05699 (A0A3A2ZKP2)
  (3S)-3-hydroxy-3-methylglutaryl-CoA = acetoacetate + acetyl-CoA [RHEA:24404]
